Glycolysis in Gleimia hominis UMB0859

Genome GCF_002871945.2 (Actinomycetota); 11 of 18 orthologous groups present.

- Pgi, Glucose-6-phosphate isomerase (COG0166; EC 5.3.1.9): CJ187_RS05300 (WP_199171134.1, 556 aa)
- PfkA, 6-phosphofructokinase, ATP- or PPi-dependent (COG0205; EC 2.7.1.11;EC 2.7.1.90): CJ187_RS03715 (WP_102215697.1, 400 aa), CJ187_RS05305 (WP_102217161.1, 766 aa)
- RbsK, 6-phosphofructokinase, ribokinase family (COG0524; EC 2.7.1.11): CJ187_RS01255 (WP_158237710.1, 358 aa), CJ187_RS02440 (WP_102215910.1, 326 aa), CJ187_RS05405 (WP_233187415.1, 299 aa), CJ187_RS05745 (WP_102216680.1, 307 aa), CJ187_RS06265 (WP_102216768.1, 303 aa), CJ187_RS07505 (WP_102216954.1, 327 aa), CJ187_RS09340 (WP_102216325.1, 320 aa)
- Fba, Fructose bisphosphate aldolase, class II (COG0191; EC 4.1.2.13): CJ187_RS02535 (WP_102215892.1, 278 aa), CJ187_RS09265 (WP_102216341.1, 341 aa)
- FbaB, Fructose bisphosphate aldolase, class IA (COG1830; EC 4.1.2.13): CJ187_RS07500 (WP_102216953.1, 287 aa)
- TpiA, Triosephosphate isomerase (COG0149; EC 5.3.1.1): CJ187_RS02950 (WP_102215823.1, 258 aa)
- GapA, Glyceraldehyde-3-phosphate dehydrogenase (COG0057; EC 1.2.1.12): CJ187_RS02940 (WP_102215825.1, 335 aa)
- Pgk, 3-phosphoglycerate kinase (COG0126; EC 2.7.2.3): CJ187_RS02945 (WP_102215824.1, 398 aa)
- GpmA, Phosphoglycerate mutase, BPG-dependent (COG0588; EC 5.4.2.11): CJ187_RS08970 (WP_102216393.1, 244 aa)
- Eno, Enolase (COG0148; EC 4.2.1.11): CJ187_RS05230 (WP_102217149.1, 426 aa)
- PykF, Pyruvate kinase (COG0469; EC 2.7.1.40): CJ187_RS02830 (WP_102215844.1, 483 aa)
Not found in this genome: Glk (COG0837), Hxk (COG5026), OxdD (COG2140), Pfk2 (COG4809), Fba1 (COG3588), GpmI (COG0696), ApgM (COG3635)
